Clusters of the STRING functional association network
Organism: Erythranthe guttata
Each line gives the genes, then the name.

A0A022Q551, A0A022Q7K4, A0A022QGI5, A0A022QHP5, A0A022QJ73, A0A022QJG8, A0A022QQY4, A0A022QRQ3, A0A022R3Z4, A0A022R6Q7, A0A022R8V1, A0A022R9W5, A0A022RBN5, A0A022RC87, A0A022RCZ3, A0A022RF79, A0A022RTM0, A0A022RVV9, A0A022RY73, A0A022RZA3, A0A022S2A7 -> Mostly uncharacterized, incl. CPSF6/7 family, and PSRP-3/Ycf65 superfamily
A0A022Q551, A0A022QGI5, A0A022QJ73, A0A022QJG8, A0A022QQY4, A0A022R3Z4, A0A022R6Q7, A0A022R8V1, A0A022R9W5, A0A022RBN5, A0A022RCZ3, A0A022RTM0, A0A022RVV9, A0A022RY73, A0A022RZA3, A0A022S2A7 -> Mixed, incl. PSRP-3/Ycf65 superfamily, and Ribosomal protein S21 superfamily
A0A022Q551, A0A022QGI5, A0A022R3Z4, A0A022R6Q7, A0A022R8V1, A0A022RBN5, A0A022RCZ3, A0A022RTM0, A0A022RY73, A0A022RZA3, A0A022S2A7 -> Mixed, incl. Ribosomal protein L35, conserved site, and Ribosomal protein S6, plastid/chloroplast
A0A022Q551, A0A022QGI5, A0A022R6Q7, A0A022R8V1, A0A022RTM0 -> Mixed, incl. 30S ribosomal protein, and Ribosomal protein L34
A0A022PQC1, A0A022PT31, A0A022PU35, A0A022RQW1, A0A022RX04 -> Cadmium ion homeostasis, and Protein SODIUM POTASSIUM ROOT DEFECTIVE 1-3/ATX1
A0A022QLQ9, A0A022QWP0, A0A022QYC9, A0A022RKN3, A0A022RY83 -> MYB-like transcription factor EOBI/EOBII-like, plant, and Regulation of steroid hormone biosynthetic process
A0A022Q465, A0A022QXQ6, A0A022QY53, A0A022R807, A0A022RFX3, A0A022RMP0, A0A022RWY2, A0A022S3S4 -> Regulation of anthocyanin biosynthetic process, and Epidermal cell fate specification
A0A022PST7, A0A022Q7M3, A0A022QRY9, A0A022QVF9, A0A022RAE2, A0A022RED4 -> Pyroglutamyl peptidase, and Acid phosphatase, plant
A0A022PRZ2, A0A022Q0R5, A0A022Q5R1, A0A022QVU9, A0A022QXZ1, A0A022RGG9, A0A022RSX2 -> TRAMP complex, and GRF zinc finger
A0A022Q4Z6, A0A022QRC8, A0A022QVI5, A0A022RKG9, A0A022RPG0 -> Cell cycle G2/M phase transition, and Plasma membrane fusion
A0A022QE95, A0A022QLN8, A0A022QYK7, A0A022R149, A0A022R6L8, A0A022RAA6 -> Magnesium transporter MRS2-like
A0A022PMV3, A0A022PRH5, A0A022QEB3, A0A022QH84, A0A022QMI0, A0A022RQQ8, A0A022RR53 -> Mixed, incl. Protein NEOXANTHIN-DEFICIENT 1-like, and Uncharacterized protein At5g64816-like
A0A022PTZ6, A0A022PW55, A0A022QWC0, A0A022RTA3, A0A022RWJ2 -> Mixed, incl. Negative regulation of seed germination, and PMR5 N terminal Domain
A0A022PSQ0, A0A022Q254, A0A022QQP0, A0A022RNR9, A0A022RY82 -> Mixed, incl. ABC transporter, and Diterpenoid biosynthesis
A0A022PS92, A0A022PU75, A0A022Q601, A0A022Q836, A0A022QFF3, A0A022QJ67, A0A022QUA7, A0A022QV76, A0A022QX31, A0A022QX35, A0A022QZX5, A0A022R0Y5, A0A022R7D9, A0A022R9K1, A0A022RBC4, A0A022RR95, A0A022RSL5, A0A022RZ41 -> Mixed, incl. SAM dependent carboxyl methyltransferase, and L-phenylalanine biosynthetic process
A0A022PS92, A0A022PU75, A0A022QFF3, A0A022QUA7, A0A022QX31, A0A022QZX5, A0A022R0Y5, A0A022R9K1, A0A022RBC4, A0A022RSL5, A0A022RZ41 -> Mixed, incl. L-phenylalanine biosynthetic process, and Protein of unknown function DUF3675
A0A022PS92, A0A022QFF3, A0A022R0Y5, A0A022RBC4, A0A022RSL5 -> Mixed, incl. Cell division site, and L-phenylalanine biosynthetic process
A0A022PRW0, A0A022PTL1, A0A022PX70, A0A022Q2K4, A0A022Q8H7, A0A022QAG6, A0A022QEE5, A0A022QGG8, A0A022QH80, A0A022QIU1, A0A022QJS3, A0A022QNG3, A0A022QRL6, A0A022QTT0, A0A022QZA4, A0A022R261, A0A022R4M5, A0A022RAB4, A0A022RC70, A0A022RMF1, A0A022RPX8, A0A022S1B8, A0A022S2H3 -> Mixed, incl. KH domain-containing BBP-like, and U1-like zinc finger
A0A022PRW0, A0A022Q2K4, A0A022Q8H7, A0A022QAG6, A0A022QEE5, A0A022QGG8, A0A022QH80, A0A022QIU1, A0A022QRL6, A0A022QZA4, A0A022R261, A0A022R4M5, A0A022RC70, A0A022RPX8, A0A022S1B8 -> Mixed, incl. KH domain-containing BBP-like, and Apoptosis inhibitory 5
A0A022Q2K4, A0A022QIU1, A0A022QRL6, A0A022R4M5, A0A022S1B8 -> Mixed, incl. STAR protein, homodimerisation region, and Protein RETICULATA-related
A0A022Q8H7, A0A022QAG6, A0A022QGG8, A0A022QH80, A0A022R261 -> Apoptosis inhibitory 5, and Purine 5-nucleotidase
A0A022QJS3, A0A022QNG3, A0A022QTT0, A0A022RAB4, A0A022RMF1, A0A022S2H3 -> Mixed, incl. Glycosyl transferase CAP10 domain, and STAR protein, homodimerisation region
A0A022PT40, A0A022PY54, A0A022PYY1, A0A022QP64, A0A022R635, A0A022RDM3, A0A022RLS2, A0A022RQ52, A0A022RQH8, A0A022S059 -> Regulation of DNA demethylation, and RRM in Demeter
A0A022PT40, A0A022PYY1, A0A022QP64, A0A022RQH8, A0A022S059 -> Regulation of DNA demethylation
A0A022QEX5, A0A022QFX1, A0A022QIX2, A0A022R951, A0A022RC55, A0A022RDS2, A0A022REL1 -> VQ motif-containing protein 1/10, and VQ motif-containing protein 15/22
A0A022PSC3, A0A022PTN4, A0A022PVH8, A0A022Q068, A0A022Q3T8, A0A022QF05, A0A022QG67, A0A022QIS0, A0A022QJ56, A0A022QKI7, A0A022QNI9, A0A022QT17, A0A022QTE8, A0A022QTZ2, A0A022QU66, A0A022R284, A0A022R352, A0A022R5Q7, A0A022R8C0, A0A022REZ7, A0A022RMC4, A0A022RPC7, A0A022S386 -> Mostly uncharacterized, incl. Optic atrophy 3-like, and UDP-galactose transmembrane transport
A0A022PSC3, A0A022PTN4, A0A022PVH8, A0A022QF05, A0A022QIS0, A0A022QJ56, A0A022QKI7, A0A022QNI9, A0A022QT17, A0A022QTE8, A0A022QU66, A0A022R284, A0A022R5Q7, A0A022S386 -> Mixed, incl. Optic atrophy 3-like, and Coenzyme A transport
A0A022PTN4, A0A022QF05, A0A022QKI7, A0A022QU66, A0A022S386 -> Mixed, incl. Optic atrophy 3-like, and Tissue homeostasis
A0A022PVH8, A0A022QIS0, A0A022QJ56, A0A022QTE8, A0A022R5Q7 -> Mixed, incl. Coenzyme A transport, and Arachidonate production from DAG
A0A022Q068, A0A022Q3T8, A0A022R352, A0A022REZ7, A0A022RPC7 -> Protein of unknown function DUF674, and Pectinesterase, Asp active site
A0A022PQX6, A0A022PR77, A0A022PS28, A0A022PS54, A0A022PTB2, A0A022PZD8, A0A022Q0F3, A0A022Q0S8, A0A022Q0Z1, A0A022Q1L2, A0A022Q2E0, A0A022Q4U0, A0A022Q4Z1, A0A022Q597, A0A022Q846, A0A022Q8E0, A0A022Q8I3, A0A022Q9P7, A0A022Q9Y1, A0A022QCB4, A0A022QF53, A0A022QF70, A0A022QF95, A0A022QHJ0, A0A022QHS1, A0A022QJ11, A0A022QJP3, A0A022QLX9, A0A022QM31, A0A022QPE2, A0A022QSI1, A0A022QSV2, A0A022QVG5, A0A022QVR1, A0A022QWJ9, A0A022QWV1, A0A022QYY6, A0A022R274, A0A022R2F9, A0A022R2S2, A0A022R392, A0A022R5F0, A0A022R766, A0A022R7A5, A0A022RG29, A0A022RI83, A0A022RL46, A0A022RPQ4, A0A022RQ30, A0A022RRU4, A0A022RRY8, A0A022RT55, A0A022RU09, A0A022S071, A0A022S1C6, A0A022S3K0 -> Mixed, incl. SANT domain, and F-box-like
A0A022PR77, A0A022PS28, A0A022PTB2, A0A022PZD8, A0A022Q1L2, A0A022Q2E0, A0A022Q4U0, A0A022Q4Z1, A0A022Q597, A0A022Q846, A0A022Q8E0, A0A022Q9P7, A0A022Q9Y1, A0A022QCB4, A0A022QF53, A0A022QF70, A0A022QF95, A0A022QHJ0, A0A022QHS1, A0A022QJ11, A0A022QJP3, A0A022QLX9, A0A022QPE2, A0A022QSI1, A0A022QSV2, A0A022QVG5, A0A022QVR1, A0A022QWJ9, A0A022QWV1, A0A022QYY6, A0A022R2F9, A0A022R2S2, A0A022R392, A0A022R5F0, A0A022R766, A0A022R7A5, A0A022RG29, A0A022RQ30, A0A022RRU4, A0A022RRY8, A0A022RT55, A0A022RU09, A0A022S1C6, A0A022S3K0 -> Mixed, incl. SANT domain, and F-box-like
A0A022PR77, A0A022PS28, A0A022PTB2, A0A022PZD8, A0A022Q1L2, A0A022Q2E0, A0A022Q4U0, A0A022Q4Z1, A0A022Q597, A0A022Q846, A0A022Q9P7, A0A022Q9Y1, A0A022QCB4, A0A022QF53, A0A022QF70, A0A022QF95, A0A022QHJ0, A0A022QHS1, A0A022QJ11, A0A022QJP3, A0A022QLX9, A0A022QSI1, A0A022QVG5, A0A022QVR1, A0A022QWJ9, A0A022QWV1, A0A022QYY6, A0A022R2F9, A0A022R2S2, A0A022R392, A0A022R5F0, A0A022R766, A0A022R7A5, A0A022RG29, A0A022RQ30, A0A022RRU4, A0A022RT55, A0A022RU09, A0A022S1C6 -> Mixed, incl. SANT domain, and F-box-like
A0A022PR77, A0A022PTB2, A0A022PZD8, A0A022Q1L2, A0A022Q2E0, A0A022Q4U0, A0A022Q4Z1, A0A022Q597, A0A022Q846, A0A022Q9P7, A0A022Q9Y1, A0A022QCB4, A0A022QF53, A0A022QF70, A0A022QF95, A0A022QHJ0, A0A022QHS1, A0A022QJ11, A0A022QJP3, A0A022QLX9, A0A022QSI1, A0A022QVG5, A0A022QVR1, A0A022QWJ9, A0A022QWV1, A0A022R2F9, A0A022R392, A0A022R766, A0A022R7A5, A0A022RG29, A0A022RQ30, A0A022RT55, A0A022RU09, A0A022S1C6 -> Mixed, incl. SANT domain, and Retromer complex
A0A022PTB2, A0A022PZD8, A0A022Q1L2, A0A022Q2E0, A0A022Q4U0, A0A022Q4Z1, A0A022Q597, A0A022Q846, A0A022Q9Y1, A0A022QCB4, A0A022QF53, A0A022QF70, A0A022QF95, A0A022QJ11, A0A022QJP3, A0A022QLX9, A0A022QVG5, A0A022QVR1, A0A022R2F9, A0A022R392, A0A022R766, A0A022R7A5, A0A022RG29, A0A022RQ30, A0A022RT55, A0A022RU09, A0A022S1C6 -> Mixed, incl. SANT domain, and Retromer complex
A0A022PTB2, A0A022PZD8, A0A022Q1L2, A0A022Q2E0, A0A022Q4U0, A0A022Q4Z1, A0A022Q597, A0A022Q846, A0A022Q9Y1, A0A022QCB4, A0A022QF70, A0A022QF95, A0A022QJP3, A0A022QLX9, A0A022QVG5, A0A022QVR1, A0A022R2F9, A0A022R392, A0A022R766, A0A022R7A5, A0A022RG29, A0A022S1C6 -> Mixed, incl. SANT domain, and Vacuolar protein sorting protein 26 related
A0A022PTB2, A0A022PZD8, A0A022Q1L2, A0A022Q2E0, A0A022Q4U0, A0A022Q4Z1, A0A022Q597, A0A022Q846, A0A022QCB4, A0A022QF70, A0A022QF95, A0A022QLX9, A0A022R2F9, A0A022R392, A0A022R7A5, A0A022RG29, A0A022S1C6 -> Mixed, incl. SANT domain, and Vacuolar protein sorting protein 26 related
A0A022PTB2, A0A022Q1L2, A0A022Q4Z1, A0A022Q846, A0A022QCB4, A0A022QF70, A0A022QF95, A0A022QLX9, A0A022R2F9, A0A022R392, A0A022RG29 -> Vacuolar protein sorting protein 26 related, and SANT domain
A0A022Q1L2, A0A022Q846, A0A022QCB4, A0A022QF95, A0A022QLX9 -> Vacuolar protein sorting protein 26 related, and Vacuolar protein sorting-associated protein 35
A0A022Q8E0, A0A022QPE2, A0A022QSV2, A0A022RRY8, A0A022S3K0 -> Single myb histone 1-6, and Cinnamic acid metabolic process
